Organism: Sequoiadendron giganteum
Source: MapMan bin assignment (PLAZA 5.0)

Genes assigned to this bin (1):
- SEGI_16132

MapMan bin: DNA damage response > homologous recombination repair (HR) > BRCC DNA-damage response complex > component BRCC45
Identifier: 14.3.2.3
Parent bin: DNA damage response > homologous recombination repair (HR) > BRCC DNA-damage response complex
